Nitrate reduction (assimilation) in Pollutimonas harenae

Class: Nitrogen metabolism. Proteins placed by automatic annotation (unreviewed entries).

Other members. Genes: H0A62_03015 (A0A853GUV8)
